# One carbon pool by folate - Pseudosulfitobacter pseudonitzschiae
KEGG pathway spse00670
Organism: Pseudosulfitobacter pseudonitzschiae (Prokaryotes > Bacteria > Alphaproteobacteria > Pseudosulfitobacter)
Projected from a reference pathway through KEGG orthologs, so not all of it need apply to this organism.
Class: Metabolism > Metabolism of cofactors and vitamins

C1-unit interconversion, prokaryotes (module M00140, complete in this genome)
Step 1: Tetrahydrofolate <=> 5,10-Methylenetetrahydrofolate. 5,10-Methylenetetrahydrofolate + Glycine + H2O <=> Tetrahydrofolate + L-Serine (R00945, EC 2.1.2.1). Catalysed by glycine hydroxymethyltransferase: glyA2 (SULPSESMR1_02361).
Step 2: 5,10-Methylenetetrahydrofolate <=> 5,10-Methenyltetrahydrofolate. 5,10-Methylenetetrahydrofolate + NADP+ <=> 5,10-Methenyltetrahydrofolate + NADPH (R01220, EC 1.5.1.5). Catalysed by methylenetetrahydrofolate dehydrogenase (NADP+) / methenyltetrahydrofolate cyclohydrolase: folD (SULPSESMR1_02191), folD (SULPSESMR1_03612).
Step 3: 5,10-Methenyltetrahydrofolate <=> 10-Formyltetrahydrofolate. 5,10-Methenyltetrahydrofolate + H2O <=> 10-Formyltetrahydrofolate + H+ (R01655, EC 3.5.4.9). Catalysed by methylenetetrahydrofolate dehydrogenase (NADP+) / methenyltetrahydrofolate cyclohydrolase: folD.
Step 4: 10-Formyltetrahydrofolate <=> Tetrahydrofolate. Tetrahydrofolate + Formate + ATP <=> ADP + Orthophosphate + 10-Formyltetrahydrofolate (R00943, EC 6.3.4.3). Catalysed by formate--tetrahydrofolate ligase: fhs (SULPSESMR1_02192).

Betaine biosynthesis, choline => betaine (module M00555, complete in this genome)
Step 1: Choline => Betaine aldehyde. Choline + Acceptor <=> Betaine aldehyde + Reduced acceptor (R01025, EC 1.1.99.1). Catalysed by choline dehydrogenase: betA (SULPSESMR1_00649).
Step 2: Betaine aldehyde => Betaine. Betaine aldehyde + NAD+ + H2O <=> Betaine + NADH + 2 H+ (R02565, EC 1.2.1.8). Catalysed by betaine-aldehyde dehydrogenase: betB (SULPSESMR1_00648). Alternatively: Betaine aldehyde + NADP+ + H2O <=> Betaine + NADPH + 2 H+ (R02566, EC 1.2.1.8). Catalysed by betaine-aldehyde dehydrogenase: betB.

Methionine degradation (module M00035, partly present)
Step 1: L-Methionine => S-Adenosyl-L-methionine. Orthophosphate + Diphosphate + S-Adenosyl-L-methionine <=> ATP + L-Methionine + H2O (R00177, EC 2.5.1.6). Catalysed by S-adenosylmethionine synthetase: metK (SULPSESMR1_02293).
Step 2: S-Adenosyl-L-methionine => S-Adenosyl-L-homocysteine. S-Adenosyl-L-methionine + DNA cytosine <=> S-Adenosyl-L-homocysteine + 5-Methylcytosine in DNA (R04858, EC 2.1.1.37). Catalysed by DNA (cytosine-5)-methyltransferase 1: banIM (SULPSESMR1_02123), dcm (SULPSESMR1_04448).
Step 3: S-Adenosyl-L-homocysteine => L-Homocysteine. S-Adenosyl-L-homocysteine + H2O <=> Adenosine + L-Homocysteine (R00192, EC 3.13.2.1). Catalysed by adenosylhomocysteinase: ahcY (SULPSESMR1_03219).
Step 4: L-Serine + L-Homocysteine => L-Cystathionine. Reaction R01290. No gene is listed for this step.

Further reactions
N,N-Dimethylglycine => Sarcosine. N,N-Dimethylglycine + Tetrahydrofolate + Electron-transferring flavoprotein <=> Sarcosine + 5,10-Methylenetetrahydrofolate + Reduced electron-transferring flavoprotein (R01565, EC 1.5.8.4). Catalysed by dimethylglycine dehydrogenase: abo (SULPSESMR1_00305), abo (SULPSESMR1_01729), abo (SULPSESMR1_01730), abo (SULPSESMR1_02942).
5-Methyltetrahydrofolate <=> Tetrahydrofolate. 5-Methyltetrahydrofolate + L-Homocysteine <=> Tetrahydrofolate + L-Methionine (R00946, EC 2.1.1.13). Catalysed by 5-methyltetrahydrofolate--homocysteine methyltransferase: metH (SULPSESMR1_01411), acsE (SULPSESMR1_01466), metH (SULPSESMR1_04911), metH (SULPSESMR1_04912).
Tetrahydrofolate <=> 5,10-Methylenetetrahydrofolate. [Protein]-S8-aminomethyldihydrolipoyllysine + Tetrahydrofolate <=> Dihydrolipoylprotein + 5,10-Methylenetetrahydrofolate + Ammonia (R04125, EC 2.1.2.10). Catalysed by glycine cleavage system T protein (aminomethyltransferase): gcvT (SULPSESMR1_00085).
5,10-Methylenetetrahydrofolate <=> Dihydrofolate. dUMP + 5,10-Methylenetetrahydrofolate <=> Dihydrofolate + dTMP (R02101, EC 2.1.1.45). Catalysed by thymidylate synthase: thyA2 (SULPSESMR1_04396).
Dihydrofolate <=> Tetrahydrofolate. Tetrahydrofolate + NAD+ <=> Dihydrofolate + NADH + H+ (R00936, EC 1.5.1.3). Catalysed by dihydrofolate reductase: folA (SULPSESMR1_04397).
Dihydrofolate <=> Tetrahydrofolate. Tetrahydrofolate + NADP+ <=> Dihydrofolate + NADPH + H+ (R00939, EC 1.5.1.3). Catalysed by dihydrofolate reductase: folA.
5,10-Methylenetetrahydrofolate <=> Tetrahydrofolate. 5,10-Methylenetetrahydrofolate + dUMP + NADPH + H+ <=> Tetrahydrofolate + dTMP + NADP+ (R06613, EC 2.1.1.148). Catalysed by thymidylate synthase (FAD): thyX (SULPSESMR1_00778).
5,10-Methylenetetrahydrofolate => 5-Methyltetrahydrofolate. 5-Methyltetrahydrofolate + NAD+ <=> 5,10-Methylenetetrahydrofolate + NADH + H+ (R07168, EC 1.5.1.54). Catalysed by methylenetetrahydrofolate reductase (NADH): SULPSESMR1_01467, metF (SULPSESMR1_02089).
5,10-Methenyltetrahydrofolate => Folinic acid. Folinic acid <=> 5,10-Methenyltetrahydrofolate + H2O (R02300, EC 2.1.2.10). Catalysed by glycine cleavage system T protein (aminomethyltransferase): gcvT.
Folinic acid => 5,10-Methenyltetrahydrofolate. ATP + Folinic acid + H+ <=> ADP + Orthophosphate + 5,10-Methenyltetrahydrofolate (R02301, EC 6.3.3.2). Catalysed by 5-formyltetrahydrofolate cyclo-ligase: SULPSESMR1_00634, SULPSESMR1_04489, SULPSESMR1_04518.
5,10-Methenyltetrahydrofolate => Tetrahydrofolate. 5'-Phosphoribosylglycinamide + 5,10-Methenyltetrahydrofolate + H2O <=> 5'-Phosphoribosyl-N-formylglycinamide + Tetrahydrofolate (R04326, EC 2.1.2.2). Catalysed by phosphoribosylglycinamide formyltransferase 1: purN (SULPSESMR1_01401).
10-Formyltetrahydrofolate => Tetrahydrofolate. 10-Formyltetrahydrofolate + H2O <=> Formate + Tetrahydrofolate (R00944, EC 3.5.1.10). Catalysed by formyltetrahydrofolate deformylase: purU (SULPSESMR1_03613), purU (SULPSESMR1_03879), purU (SULPSESMR1_04310).
10-Formyltetrahydrofolate <=> Tetrahydrofolate. 10-Formyltetrahydrofolate + 5'-Phosphoribosylglycinamide <=> Tetrahydrofolate + 5'-Phosphoribosyl-N-formylglycinamide (R04325, EC 2.1.2.2). Catalysed by phosphoribosylglycinamide formyltransferase 1: purN.
10-Formyltetrahydrofolate <=> Tetrahydrofolate. 10-Formyltetrahydrofolate + 1-(5'-Phosphoribosyl)-5-amino-4-imidazolecarboxamide <=> Tetrahydrofolate + 1-(5'-Phosphoribosyl)-5-formamido-4-imidazolecarboxamide (R04560, EC 2.1.2.3). Catalysed by phosphoribosylaminoimidazolecarboxamide formyltransferase / IMP cyclohydrolase: purH (SULPSESMR1_02915).
Folate => Tetrahydrofolate. Tetrahydrofolate + 2 NAD+ <=> Folate + 2 NADH + 2 H+ (R00937, EC 1.5.1.3). Catalysed by dihydrofolate reductase: folA.
Folate => Tetrahydrofolate. Tetrahydrofolate + 2 NADP+ <=> Folate + 2 NADPH + 2 H+ (R00940, EC 1.5.1.3). Catalysed by dihydrofolate reductase: folA.
Folate <=> Dihydrofolate. Dihydrofolate + NAD+ <=> Folate + NADH + H+ (R02235, EC 1.5.1.3). Catalysed by dihydrofolate reductase: folA.
Folate <=> Dihydrofolate. Dihydrofolate + NADP+ <=> Folate + NADPH + H+ (R02236, EC 1.5.1.3). Catalysed by dihydrofolate reductase: folA.

Other genes on the map
gcvP (SULPSESMR1_00087): glycine dehydrogenase (decarboxylating) [K00281; EC 1.4.4.2]
lpdV (SULPSESMR1_00017): dihydrolipoyl dehydrogenase [K00382; EC 1.8.1.4]
lpd3 (SULPSESMR1_00381): dihydrolipoyl dehydrogenase 3 [K00382; EC 1.8.1.4]
lpd (SULPSESMR1_01118): dihydrolipoyl dehydrogenase [K00382; EC 1.8.1.4]
gcvH (SULPSESMR1_00086): glycine cleavage system H protein [K02437]

Modules complete in this genome
Tetrahydrofolate biosynthesis, GTP => THF (M00126)
C1-unit interconversion, prokaryotes (M00140)
Betaine biosynthesis, choline => betaine (M00555)
Glycine cleavage system (M00621)
